Lanosterol biosynthesis in Gigaspora rosea

Class: Terpene metabolism. Proteins placed by automatic annotation (unreviewed entries).

Sub-pathway: lanosterol from farnesyl diphosphate
Step 1 of 3: squalene synthase (EC 2.5.1.21). Genes: C2G38_1971364 (A0A397V705)
  2 (2E,6E)-farnesyl diphosphate + NADPH + H(+) = squalene + 2 diphosphate + NADP(+) [RHEA:32295]
  2 (2E,6E)-farnesyl diphosphate + NADH + H(+) = squalene + 2 diphosphate + NAD(+) [RHEA:32299]
Step 2 of 3: squalene monooxygenase (EC 1.14.14.17). Genes: C2G38_2251961 (A0A397UDZ5), C2G38_2147535 (A0A397UJK5)
  squalene + reduced [NADPH--hemoprotein reductase] + O2 = (S)-2,3-epoxysqualene + oxidized [NADPH--hemoprotein reductase] + H2O + H(+) [RHEA:25282]
